# Cellular respiration > oxidative phosphorylation > ATP synthase complex > peripheral MF1 subcomplex

Organism: Oryza sativa ssp. japonica
Source: MapMan bin assignment (PLAZA 5.0)

Cellular respiration > oxidative phosphorylation > ATP synthase complex > peripheral MF1 subcomplex > subunit beta (2):
LOC4324151, LOC4339546

Cellular respiration > oxidative phosphorylation > ATP synthase complex > peripheral MF1 subcomplex > subunit gamma (1):
- LOC4348305 (ATP synthase subunit gamma, mitochondrial)

Cellular respiration > oxidative phosphorylation > ATP synthase complex > peripheral MF1 subcomplex > subunit delta/OSCP (1):
LOC4341660

Cellular respiration > oxidative phosphorylation > ATP synthase complex > peripheral MF1 subcomplex > subunit delta_ (1):
- LOC4343288 (ATP synthase subunit delta', mitochondrial)

Cellular respiration > oxidative phosphorylation > ATP synthase complex > peripheral MF1 subcomplex > subunit epsilon (1):
LOC4345078

Identifier: 2.4.6.2
Parent bin: Cellular respiration > oxidative phosphorylation > ATP synthase complex
Child terms with annotated genes: Cellular respiration > oxidative phosphorylation > ATP synthase complex > peripheral MF1 subcomplex > subunit beta (2); Cellular respiration > oxidative phosphorylation > ATP synthase complex > peripheral MF1 subcomplex > subunit gamma (1); Cellular respiration > oxidative phosphorylation > ATP synthase complex > peripheral MF1 subcomplex > subunit delta/OSCP (1); Cellular respiration > oxidative phosphorylation > ATP synthase complex > peripheral MF1 subcomplex > subunit delta_ (1); Cellular respiration > oxidative phosphorylation > ATP synthase complex > peripheral MF1 subcomplex > subunit epsilon (1)
